# Spliceosome - Chlamydomonas reinhardtii
KEGG pathway cre03040
Organism: Chlamydomonas reinhardtii (Eukaryotes > Plants > Green algae > Chlorophyceae)
The steps and any description are KEGG's general ones. This genome's genes are matched to them by orthology.
Only part of this genome's gene assignments is listed here.
Class: Genetic Information Processing > Transcription

After transcription, eukaryotic mRNA precursors contain protein-coding exons and noncoding introns. In the following splicing, introns are excised and exons are joined by a macromolecular complex, the spliceosome. The standard spliceosome is made up of five small nuclear ribonucleoproteins (snRNPs), U1, U2, U4, U5, and U6 snRNPs, and several spliceosome-associated proteins (SAPs). Spliceosomes are not a simple stable complex, but a dynamic family of particles that assemble on the mRNA precursor and help fold it into a conformation that allows transesterification to proceed. Various spliceosome forms (e.g. A-, B- and C-complexes) have been identified.

## Genes
* CHLRE_02g095034v5: uncharacterized protein [K03283]
* CHLRE_06g250100v5: uncharacterized protein [K03283]
* CHLRE_08g372100v5: uncharacterized protein [K03283]
* CHLRE_09g412880v5: uncharacterized protein [K03283]
* CHLRE_12g535700v5: uncharacterized protein [K03283]
* CHLRE_12g533800v5: uncharacterized protein [K09567; EC 5.2.1.8]
* CHLRE_02g073650v5: uncharacterized protein [K10599; EC 2.3.2.27]
* CHLRE_16g656250v5: uncharacterized protein [K11093]
* CHLRE_09g401300v5: uncharacterized protein [K11095]
* CHLRE_05g241300v5: uncharacterized protein [K11098]
* CHLRE_02g142850v5: uncharacterized protein [K12627]
* CHLRE_12g499400v5: uncharacterized protein [K12733; EC 5.2.1.8]
* CHLRE_16g676400v5: uncharacterized protein [K12811; EC 5.6.2.7]
* CHLRE_17g719000v5: uncharacterized protein [K12812; EC 5.6.2.7]
* CHLRE_24g755347v5: uncharacterized protein [K12815; EC 5.6.2.6]
* CHLRE_13g567750v5: uncharacterized protein [K12817]
* CHLRE_07g329150v5: uncharacterized protein [K12818; EC 5.6.2.6]
* CHLRE_12g520150v5: uncharacterized protein [K12818; EC 5.6.2.6]
* CHLRE_03g194000v5: uncharacterized protein [K12819]
* CHLRE_03g182950v5: uncharacterized protein [K12820; EC 5.6.2.6]
* CHLRE_07g351000v5: uncharacterized protein [K12821]
* CHLRE_01g021600v5: uncharacterized protein [K12823; EC 5.6.2.7]
* CHLRE_01g028200v5: uncharacterized protein [K12823; EC 5.6.2.7]
* CHLRE_03g158750v5: uncharacterized protein [K12823; EC 5.6.2.7]
* CHLRE_06g291150v5: uncharacterized protein [K12823; EC 5.6.2.7]
* CHLRE_08g372800v5: uncharacterized protein [K12830]
* CHLRE_09g416000v5: uncharacterized protein [K12843]
* CHLRE_07g341650v5: uncharacterized protein [K12848]
* CHLRE_17g744147v5: uncharacterized protein [K12854; EC 5.6.2.6]
* CHLRE_13g592150v5: uncharacterized protein [K12858; EC 5.6.2.7]
* CHLRE_10g442400v5: uncharacterized protein [K12873]
* CHLRE_09g392692v5: uncharacterized protein [K12877]
* CHLRE_10g437850v5: uncharacterized protein [K12883]
* CHLRE_06g278239v5: uncharacterized protein [K12890]
* CHLRE_14g617100v5: uncharacterized protein [K12891]
* CHLRE_03g199647v5: uncharacterized protein [K13025; EC 5.6.2.7]
* CHLRE_09g386731v5: uncharacterized protein [K13095]
